# Secondary metabolism > terpenoids > mevalonate pathway > 3-hydroxy-3-methylglutaryl-CoA reductase

Organism: Oryza sativa Kitaake
Source: MapMan bin assignment (PLAZA 5.0)

Genes assigned to this bin (3):
- OsKitaake02g308400
- OsKitaake09g149200
- OsKitaake08g210100

Identifier: 9.1.1.3
Parent bin: Secondary metabolism > terpenoids > mevalonate pathway
